Tricarboxylic acid cycle in Pseudothauera lacus

Class: Carbohydrate metabolism. Proteins placed by automatic annotation (unreviewed entries).

Sub-pathway: isocitrate from oxaloacetate
Step 1 of 2: citrate synthase (unknown stereospecificity) (EC 2.3.3.16); citrate (Si)-synthase (EC 2.3.3.1). Genes: gltA (C8261_07065, A0A2T4IHD5)
  oxaloacetate + acetyl-CoA + H2O = citrate + CoA + H(+) [RHEA:16845]
Step 2 of 2: aconitate hydratase (EC 4.2.1.3). Genes: acnA (C8261_15295, A0A2T4IBU1)
  citrate = D-threo-isocitrate [RHEA:10336]
Step 2 of 2: aconitate hydratase (EC 4.2.1.3); 2-methylisocitrate dehydratase (EC 4.2.1.99). Genes: C8261_15290 (A0A2T4IBY8)
  citrate = D-threo-isocitrate [RHEA:10336]
  (2S,3R)-3-hydroxybutane-1,2,3-tricarboxylate = 2-methyl-cis-aconitate + H2O [RHEA:17941]

Sub-pathway: succinate from succinyl-CoA (ligase route)
Step 1 of 1: succinate--CoA ligase (ADP-forming) (EC 6.2.1.5); succinate--CoA ligase (GDP-forming) (EC 6.2.1.4). Genes: sucC (C8261_07865, A0A2T4IG11), sucD (C8261_07870, A0A2T4IG12)
  succinate + ATP + CoA = succinyl-CoA + ADP + phosphate [RHEA:17661]
  GTP + succinate + CoA = succinyl-CoA + GDP + phosphate [RHEA:22120]

Sub-pathway: fumarate from succinate (eukaryal route)
Step 1 of 1: succinate dehydrogenase (EC 1.3.5.1). Genes: C8261_07080 (A0A2T4IH88)
  a quinone + succinate = fumarate + a quinol [RHEA:40523]

Sub-pathway: (S)-malate from fumarate
Step 1 of 1: fumarate hydratase (EC 4.2.1.2). Genes: fumC (C8261_10185, A0A2T4IES7)
  (S)-malate = fumarate + H2O [RHEA:12460]

Not placed at a step:
Other members. Genes: sdhD (C8261_07085, A0A2T4IH93)
